L-histidine biosynthesis in Amphritea balenae

Class: Amino-acid biosynthesis. Proteins placed by automatic annotation (unreviewed entries).

Sub-pathway: L-histidine from 5-phospho-alpha-D-ribose 1-diphosphate
Step 1 of 9: ATP phosphoribosyltransferase (EC 2.4.2.17). Genes: hisG (EHS89_14445, A0A3P1SMB3)
  1-(5-phospho-beta-D-ribosyl)-ATP + diphosphate = 5-phospho-alpha-D-ribose 1-diphosphate + ATP [RHEA:18473]
Step 2 of 9: phosphoribosyl-ATP diphosphatase (EC 3.6.1.31). Genes: hisE (EHS89_11315, A0A3P1SNQ1)
  1-(5-phospho-beta-D-ribosyl)-ATP + H2O = 1-(5-phospho-beta-D-ribosyl)-5'-AMP + diphosphate + H(+) [RHEA:22828]
Step 3 of 9: phosphoribosyl-AMP cyclohydrolase (EC 3.5.4.19); phosphoribosyl-ATP diphosphatase (EC 3.6.1.31). Genes: hisI (EHS89_11320, A0A3P1SP77)
  1-(5-phospho-beta-D-ribosyl)-5'-AMP + H2O = 1-(5-phospho-beta-D-ribosyl)-5-[(5-phospho-beta-D-ribosylamino)methylideneamino]imidazole-4-carboxamide [RHEA:20049]
  1-(5-phospho-beta-D-ribosyl)-ATP + H2O = 1-(5-phospho-beta-D-ribosyl)-5'-AMP + diphosphate + H(+) [RHEA:22828]
Step 5 of 9: imidazole glycerol-phosphate synthase (EC 4.3.2.10). Genes: hisF (EHS89_12255, A0A3P1SP86)
  5-[(5-phospho-1-deoxy-D-ribulos-1-ylimino)methylamino]-1-(5-phospho-beta-D-ribosyl)imidazole-4-carboxamide + L-glutamine = D-erythro-1-(imidazol-4-yl)glycerol 3-phosphate + 5-amino-1-(5-phospho-beta-D-ribosyl)imidazole-4-carboxamide + L-glutamate + H(+) [RHEA:24793]
Step 5 of 9: imidazole glycerol-phosphate synthase (EC 4.3.2.10); glutaminase (EC 3.5.1.2). Genes: hisH (EHS89_12250, A0A3P1SRX9)
  5-[(5-phospho-1-deoxy-D-ribulos-1-ylimino)methylamino]-1-(5-phospho-beta-D-ribosyl)imidazole-4-carboxamide + L-glutamine = D-erythro-1-(imidazol-4-yl)glycerol 3-phosphate + 5-amino-1-(5-phospho-beta-D-ribosyl)imidazole-4-carboxamide + L-glutamate + H(+) [RHEA:24793]
  L-glutamine + H2O = L-glutamate + NH4(+) [RHEA:15889]
Step 6 of 9: imidazoleglycerol-phosphate dehydratase (EC 4.2.1.19). Genes: hisB (EHS89_12245, A0A3P1SNX0)
  D-erythro-1-(imidazol-4-yl)glycerol 3-phosphate = 3-(imidazol-4-yl)-2-oxopropyl phosphate + H2O [RHEA:11040]
Step 7 of 9: histidinol-phosphate transaminase (EC 2.6.1.9). Genes: hisC (EHS89_17060, A0A3P1SLC7), hisC (EHS89_00270, A0A3P1SVJ2)
  L-histidinol phosphate + 2-oxoglutarate = 3-(imidazol-4-yl)-2-oxopropyl phosphate + L-glutamate [RHEA:23744]
Step 9 of 9: histidinol dehydrogenase (EC 1.1.1.23). Genes: hisD (EHS89_14440, A0A3P1SME9)
  L-histidinol + 2 NAD(+) + H2O = L-histidine + 2 NADH + 3 H(+) [RHEA:20641]

Not placed at a step:
Other members. Genes: hisZ (EHS89_09755, A0A3P1SRF7)
